Organism: Arabidopsis thaliana
Source: MapMan bin assignment (MapMan store resource 532)

Methylcytosine-specific glycosylase (4):
DME DML1 DML2 DML3

Complex (7):
AT1G20870, AT1G54840, AT1G72270, AT4G31270, EMB2788, MBD7, ROS4

Regulatory factor (1):
- AT1G48950 (C3HC zinc finger-like protein)

MapMan bin: Chromatin organisation > DNA methylation > ROS1-mediated DNA demethylation
Identifier: 12.5.3
Parent bin: Chromatin organisation > DNA methylation
Child terms with annotated genes: Chromatin organisation > DNA methylation > ROS1-mediated DNA demethylation > methylcytosine-specific DNA glycosylase (ROS1) (4); Chromatin organisation > DNA methylation > ROS1-mediated DNA demethylation > ROS1-recruitment complex (7); Chromatin organisation > DNA methylation > ROS1-mediated DNA demethylation > regulatory factor (MEM1) (1)
